# Vitamin B6 metabolism - Treponema socranskii subsp. buccale
KEGG pathway tsk00750
Organism: Treponema socranskii subsp. buccale (Prokaryotes > Bacteria > Spirochaetota > Treponema)
The steps and any description are KEGG's general ones. This genome's genes are matched to them by orthology.
Class: Metabolism > Metabolism of cofactors and vitamins

## Reactions
- 2-Oxo-3-hydroxy-4-phosphobutanoate <=> O-Phospho-4-hydroxy-L-threonine. O-Phospho-4-hydroxy-L-threonine + 2-Oxoglutarate <=> 2-Oxo-3-hydroxy-4-phosphobutanoate + L-Glutamate (R05085, EC 2.6.1.52). Catalysed by phosphoserine aminotransferase: serC (HRI97_02000).
- O-Phospho-4-hydroxy-L-threonine => 4-Hydroxy-L-threonine. O-Phospho-4-hydroxy-L-threonine + H2O <=> 4-Hydroxy-L-threonine + Orthophosphate (R05086, EC 4.2.3.1). Catalysed by threonine synthase: HRI97_01675, thrC (HRI97_04190).
